A KEGG organism pathway
Organism: Trueperella pyogenes TP6375 (Prokaryotes > Bacteria > Actinomycetota > Trueperella)
Genes are placed on KEGG's reference pathway by orthology. The organism may not use every step.

[Reaction sequence 1]
1) Acetyl-CoA <=> Acetyl phosphate. Acetyl-CoA + Orthophosphate <=> CoA + Acetyl phosphate (R00230, EC 2.3.1.8). Catalysed by phosphate acetyltransferase: CQ11_04360.
2) Acetyl phosphate <=> Acetate. ATP + Acetate <=> ADP + Acetyl phosphate (R00315, EC 2.7.2.1). Catalysed by acetate kinase: CQ11_04365.

[Reaction sequence 2 (genes listed for only part of it)]
1) Acetyl-CoA => Pyruvate. Reaction R01196 or R10866. No gene is listed for this step.
2) Pyruvate => Phosphoenolpyruvate. ATP + Pyruvate + Orthophosphate <=> AMP + Phosphoenolpyruvate + Diphosphate (R00206, EC 2.7.9.1). Catalysed by pyruvate, orthophosphate dikinase: CQ11_09630.
3) Phosphoenolpyruvate => Oxaloacetate. Reaction R00345. No gene is listed for this step.
4) Oxaloacetate => (S)-Malate. (S)-Malate + NAD+ <=> Oxaloacetate + NADH + H+ (R00342, EC 1.1.1.37). Catalysed by malate dehydrogenase: CQ11_04230.
5) (S)-Malate <=> Fumarate. (S)-Malate <=> Fumarate + H2O (R01082, EC 4.2.1.2). Catalysed by fumarate hydratase, class I: CQ11_02965; fumarate hydratase, class II: aspA (CQ11_04390).
6) Fumarate <=> Succinate. Quinone + Succinate <=> Hydroquinone + Fumarate (R02164, EC 1.3.5.1). Catalysed by succinate dehydrogenase flavoprotein subunit: sdhA (CQ11_04495), sdhA (CQ11_10575); succinate dehydrogenase iron-sulfur subunit: CQ11_04490, CQ11_10580; succinate dehydrogenase cytochrome b subunit: CQ11_04500, CQ11_10570.
7) Succinate => Succinyl-CoA. ATP + Succinate + CoA <=> ADP + Orthophosphate + Succinyl-CoA (R00405, EC 6.2.1.5). Catalysed by succinyl-CoA synthetase alpha subunit: CQ11_04275; succinyl-CoA synthetase beta subunit: CQ11_04280.
8) Succinyl-CoA => 2-Oxoglutarate. Reaction R01197. No gene is listed for this step.
9) 2-Oxoglutarate => Isocitrate. Isocitrate + NADP+ <=> 2-Oxoglutarate + CO2 + NADPH + H+ (R00267, EC 1.1.1.42). Catalysed by isocitrate dehydrogenase: CQ11_05310.
10) Isocitrate => cis-Aconitate. Isocitrate <=> cis-Aconitate + H2O (R01900, EC 4.2.1.3). Catalysed by aconitate hydratase A / 2-methylisocitrate dehydratase: acnA (CQ11_00945).
11) cis-Aconitate => Citrate. Citrate <=> cis-Aconitate + H2O (R01325, EC 4.2.1.3). Catalysed by aconitate hydratase A / 2-methylisocitrate dehydratase: acnA.
12) Citrate => (3S)-Citryl-CoA. Reaction R01322. No gene is listed for this step.
13) (3S)-Citryl-CoA => Oxaloacetate + Acetyl-CoA. Reaction R00354. No gene is listed for this step.

[Further reactions]
- 10-Formyltetrahydrofolate => 5,10-Methenyltetrahydrofolate. 5,10-Methenyltetrahydrofolate + H2O <=> 10-Formyltetrahydrofolate + H+ (R01655, EC 3.5.4.9). Catalysed by methylenetetrahydrofolate dehydrogenase (NADP+) / methenyltetrahydrofolate cyclohydrolase: CQ11_04100.
- 5,10-Methenyltetrahydrofolate => 5,10-Methylenetetrahydrofolate. 5,10-Methylenetetrahydrofolate + NADP+ <=> 5,10-Methenyltetrahydrofolate + NADPH (R01220, EC 1.5.1.5). Catalysed by methylenetetrahydrofolate dehydrogenase (NADP+) / methenyltetrahydrofolate cyclohydrolase: CQ11_04100.

This pathway is Carbon fixation pathways in prokaryotes - Trueperella pyogenes TP6375.
KEGG pathway tpy00720
Class: Metabolism > Energy metabolism

[Modules complete in this genome]
- Phosphate acetyltransferase-acetate kinase pathway, acetyl-CoA => acetate (M00579)
